# Fatty acid degradation - Xenorhabdus stockiae
KEGG pathway xsk00071
Organism: Xenorhabdus stockiae (Prokaryotes > Bacteria > Enterobacteria > Xenorhabdus)
Genes are placed on KEGG's reference pathway by orthology. The organism may not use every step.
Only part of this genome's gene assignments is listed here.
Class: Metabolism > Lipid metabolism

## beta-Oxidation (module M00087, complete in this genome)
Step 1: Palmitoyl-CoA => trans-Hexadec-2-enoyl-CoA. Palmitoyl-CoA + FAD <=> trans-Hexadec-2-enoyl-CoA + FADH2 (R01279, EC 1.3.99.-). Catalysed by acyl-CoA dehydrogenase: fadE (AB0856_003062).
Step 2: trans-Hexadec-2-enoyl-CoA <=> (S)-3-Hydroxyhexadecanoyl-CoA. (S)-3-Hydroxyhexadecanoyl-CoA <=> trans-Hexadec-2-enoyl-CoA + H2O (R04738, EC 4.2.1.17). Catalysed by 3-hydroxyacyl-CoA dehydrogenase / enoyl-CoA hydratase / 3-hydroxybutyryl-CoA epimerase: fadJ (AB0856_001278); 3-hydroxyacyl-CoA dehydrogenase / enoyl-CoA hydratase / 3-hydroxybutyryl-CoA epimerase / enoyl-CoA isomerase: fadB (AB0856_000773).
Step 3: (S)-3-Hydroxyhexadecanoyl-CoA <=> 3-Oxopalmitoyl-CoA. (S)-3-Hydroxyhexadecanoyl-CoA + NAD+ <=> 3-Oxopalmitoyl-CoA + NADH + H+ (R04737, EC 1.1.1.35). Catalysed by 3-hydroxyacyl-CoA dehydrogenase / enoyl-CoA hydratase / 3-hydroxybutyryl-CoA epimerase: fadJ; 3-hydroxyacyl-CoA dehydrogenase / enoyl-CoA hydratase / 3-hydroxybutyryl-CoA epimerase / enoyl-CoA isomerase: fadB.
Step 4: 3-Oxopalmitoyl-CoA <=> Tetradecanoyl-CoA + Acetyl-CoA. Tetradecanoyl-CoA + Acetyl-CoA <=> CoA + 3-Oxopalmitoyl-CoA (R03991, EC 2.3.1.16). Catalysed by acetyl-CoA acyltransferase: fadA (AB0856_000772), fadI (AB0856_001277).
Step 5: Tetradecanoyl-CoA => trans-Tetradec-2-enoyl-CoA. Tetradecanoyl-CoA + FAD <=> trans-Tetradec-2-enoyl-CoA + FADH2 (R03990, EC 1.3.99.-). Catalysed by acyl-CoA dehydrogenase: fadE.
Step 6: trans-Tetradec-2-enoyl-CoA <=> (S)-3-Hydroxytetradecanoyl-CoA. (S)-3-Hydroxytetradecanoyl-CoA <=> trans-Tetradec-2-enoyl-CoA + H2O (R04740, EC 4.2.1.17). Catalysed by 3-hydroxyacyl-CoA dehydrogenase / enoyl-CoA hydratase / 3-hydroxybutyryl-CoA epimerase: fadJ; 3-hydroxyacyl-CoA dehydrogenase / enoyl-CoA hydratase / 3-hydroxybutyryl-CoA epimerase / enoyl-CoA isomerase: fadB.
Step 7: (S)-3-Hydroxytetradecanoyl-CoA <=> 3-Oxotetradecanoyl-CoA. (S)-3-Hydroxytetradecanoyl-CoA + NAD+ <=> 3-Oxotetradecanoyl-CoA + NADH (R04739, EC 1.1.1.35). Catalysed by 3-hydroxyacyl-CoA dehydrogenase / enoyl-CoA hydratase / 3-hydroxybutyryl-CoA epimerase: fadJ; 3-hydroxyacyl-CoA dehydrogenase / enoyl-CoA hydratase / 3-hydroxybutyryl-CoA epimerase / enoyl-CoA isomerase: fadB.
Step 8: 3-Oxotetradecanoyl-CoA <=> Lauroyl-CoA + Acetyl-CoA. Lauroyl-CoA + Acetyl-CoA <=> CoA + 3-Oxotetradecanoyl-CoA (R03858, EC 2.3.1.16). Catalysed by acetyl-CoA acyltransferase: fadA, fadI.
Step 9: Lauroyl-CoA => 2-trans-Dodecenoyl-CoA. Lauroyl-CoA + FAD <=> 2-trans-Dodecenoyl-CoA + FADH2 (R03857, EC 1.3.99.-). Catalysed by acyl-CoA dehydrogenase: fadE.
Step 10: 2-trans-Dodecenoyl-CoA <=> (S)-3-Hydroxydodecanoyl-CoA. (S)-3-Hydroxydodecanoyl-CoA <=> 2-trans-Dodecenoyl-CoA + H2O (R04170, EC 4.2.1.17). Catalysed by 3-hydroxyacyl-CoA dehydrogenase / enoyl-CoA hydratase / 3-hydroxybutyryl-CoA epimerase: fadJ; 3-hydroxyacyl-CoA dehydrogenase / enoyl-CoA hydratase / 3-hydroxybutyryl-CoA epimerase / enoyl-CoA isomerase: fadB.
Step 11: (S)-3-Hydroxydodecanoyl-CoA <=> 3-Oxododecanoyl-CoA. (S)-3-Hydroxydodecanoyl-CoA + NAD+ <=> 3-Oxododecanoyl-CoA + NADH + H+ (R04741, EC 1.1.1.35). Catalysed by 3-hydroxyacyl-CoA dehydrogenase / enoyl-CoA hydratase / 3-hydroxybutyryl-CoA epimerase: fadJ; 3-hydroxyacyl-CoA dehydrogenase / enoyl-CoA hydratase / 3-hydroxybutyryl-CoA epimerase / enoyl-CoA isomerase: fadB.
Step 12: 3-Oxododecanoyl-CoA <=> Decanoyl-CoA + Acetyl-CoA. Decanoyl-CoA + Acetyl-CoA <=> CoA + 3-Oxododecanoyl-CoA (R04742, EC 2.3.1.16). Catalysed by acetyl-CoA acyltransferase: fadA, fadI.
Step 13: Decanoyl-CoA => trans-Dec-2-enoyl-CoA. Decanoyl-CoA + FAD <=> trans-Dec-2-enoyl-CoA + FADH2 (R04754, EC 1.3.99.-). Catalysed by acyl-CoA dehydrogenase: fadE.
Step 14: trans-Dec-2-enoyl-CoA <=> (S)-Hydroxydecanoyl-CoA. (S)-Hydroxydecanoyl-CoA <=> trans-Dec-2-enoyl-CoA + H2O (R04744, EC 4.2.1.17). Catalysed by 3-hydroxyacyl-CoA dehydrogenase / enoyl-CoA hydratase / 3-hydroxybutyryl-CoA epimerase: fadJ; 3-hydroxyacyl-CoA dehydrogenase / enoyl-CoA hydratase / 3-hydroxybutyryl-CoA epimerase / enoyl-CoA isomerase: fadB.
Step 15: (S)-Hydroxydecanoyl-CoA <=> 3-Oxodecanoyl-CoA. Reaction R04743.
Step 16: 3-Oxodecanoyl-CoA <=> Octanoyl-CoA + Acetyl-CoA. Octanoyl-CoA + Acetyl-CoA <=> CoA + 3-Oxodecanoyl-CoA (R03778, EC 2.3.1.16). Catalysed by acetyl-CoA acyltransferase: fadA, fadI.
Step 17: Octanoyl-CoA => trans-Oct-2-enoyl-CoA. Octanoyl-CoA + FAD <=> trans-Oct-2-enoyl-CoA + FADH2 (R03777, EC 1.3.99.-). Catalysed by acyl-CoA dehydrogenase: fadE.
Step 18: trans-Oct-2-enoyl-CoA <=> (S)-3-Hydroxyoctanoyl-CoA. (S)-3-Hydroxyoctanoyl-CoA <=> trans-Oct-2-enoyl-CoA + H2O (R04746, EC 4.2.1.17). Catalysed by 3-hydroxyacyl-CoA dehydrogenase / enoyl-CoA hydratase / 3-hydroxybutyryl-CoA epimerase: fadJ; 3-hydroxyacyl-CoA dehydrogenase / enoyl-CoA hydratase / 3-hydroxybutyryl-CoA epimerase / enoyl-CoA isomerase: fadB.
Step 19: (S)-3-Hydroxyoctanoyl-CoA <=> 3-Oxooctanoyl-CoA. (S)-3-Hydroxyoctanoyl-CoA + NAD+ <=> 3-Oxooctanoyl-CoA + NADH + H+ (R04745, EC 1.1.1.35). Catalysed by 3-hydroxyacyl-CoA dehydrogenase / enoyl-CoA hydratase / 3-hydroxybutyryl-CoA epimerase: fadJ; 3-hydroxyacyl-CoA dehydrogenase / enoyl-CoA hydratase / 3-hydroxybutyryl-CoA epimerase / enoyl-CoA isomerase: fadB.
Step 20: 3-Oxooctanoyl-CoA <=> Hexanoyl-CoA + Acetyl-CoA. Hexanoyl-CoA + Acetyl-CoA <=> CoA + 3-Oxooctanoyl-CoA (R04747, EC 2.3.1.16). Catalysed by acetyl-CoA acyltransferase: fadA, fadI.
Step 21: Hexanoyl-CoA => trans-Hex-2-enoyl-CoA. Hexanoyl-CoA + FAD <=> trans-Hex-2-enoyl-CoA + FADH2 (R04751, EC 1.3.99.-). Catalysed by acyl-CoA dehydrogenase: fadE.
Step 22: trans-Hex-2-enoyl-CoA <=> (S)-Hydroxyhexanoyl-CoA. (S)-Hydroxyhexanoyl-CoA <=> trans-Hex-2-enoyl-CoA + H2O (R04749, EC 4.2.1.17). Catalysed by 3-hydroxyacyl-CoA dehydrogenase / enoyl-CoA hydratase / 3-hydroxybutyryl-CoA epimerase: fadJ; 3-hydroxyacyl-CoA dehydrogenase / enoyl-CoA hydratase / 3-hydroxybutyryl-CoA epimerase / enoyl-CoA isomerase: fadB.
Step 23: (S)-Hydroxyhexanoyl-CoA <=> 3-Oxohexanoyl-CoA. (S)-Hydroxyhexanoyl-CoA + NAD+ <=> 3-Oxohexanoyl-CoA + NADH + H+ (R04748, EC 1.1.1.35). Catalysed by 3-hydroxyacyl-CoA dehydrogenase / enoyl-CoA hydratase / 3-hydroxybutyryl-CoA epimerase: fadJ; 3-hydroxyacyl-CoA dehydrogenase / enoyl-CoA hydratase / 3-hydroxybutyryl-CoA epimerase / enoyl-CoA isomerase: fadB.
Step 24: 3-Oxohexanoyl-CoA <=> Butanoyl-CoA + Acetyl-CoA. Acetyl-CoA + Butanoyl-CoA <=> CoA + 3-Oxohexanoyl-CoA (R01177, EC 2.3.1.16). Catalysed by acetyl-CoA acyltransferase: fadA, fadI.
Step 25: Butanoyl-CoA => Crotonoyl-CoA. Butanoyl-CoA + FAD <=> FADH2 + Crotonoyl-CoA (R01175, EC 1.3.99.-). Catalysed by acyl-CoA dehydrogenase: fadE.
Step 26: Crotonoyl-CoA <=> (S)-3-Hydroxybutanoyl-CoA. (S)-3-Hydroxybutanoyl-CoA <=> Crotonoyl-CoA + H2O (R03026, EC 4.2.1.17). Catalysed by 3-hydroxyacyl-CoA dehydrogenase / enoyl-CoA hydratase / 3-hydroxybutyryl-CoA epimerase: fadJ; 3-hydroxyacyl-CoA dehydrogenase / enoyl-CoA hydratase / 3-hydroxybutyryl-CoA epimerase / enoyl-CoA isomerase: fadB.
Step 27: (S)-3-Hydroxybutanoyl-CoA <=> Acetoacetyl-CoA. (S)-3-Hydroxybutanoyl-CoA + NAD+ <=> Acetoacetyl-CoA + NADH + H+ (R01975, EC 1.1.1.35). Catalysed by 3-hydroxyacyl-CoA dehydrogenase / enoyl-CoA hydratase / 3-hydroxybutyryl-CoA epimerase: fadJ; 3-hydroxyacyl-CoA dehydrogenase / enoyl-CoA hydratase / 3-hydroxybutyryl-CoA epimerase / enoyl-CoA isomerase: fadB.
Step 28: Acetoacetyl-CoA <=> Acetyl-CoA. 2 Acetyl-CoA <=> CoA + Acetoacetyl-CoA (R00238, EC 2.3.1.16). Catalysed by acetyl-CoA acyltransferase: fadA, fadI.

## Further reactions
- (S)-3-Hydroxybutanoyl-CoA <=> (R)-3-Hydroxybutanoyl-CoA (R03276, EC 5.1.2.3). Catalysed by 3-hydroxyacyl-CoA dehydrogenase / enoyl-CoA hydratase / 3-hydroxybutyryl-CoA epimerase: fadJ; 3-hydroxyacyl-CoA dehydrogenase / enoyl-CoA hydratase / 3-hydroxybutyryl-CoA epimerase / enoyl-CoA isomerase: fadB.
- Acyl-carrier protein + Long-chain fatty acid <=> Long-chain acyl-[acyl-carrier protein]. ATP + Long-chain fatty acid + Acyl-carrier protein <=> AMP + Diphosphate + Long-chain acyl-[acyl-carrier protein] (R01406, EC 6.2.1.20). Catalysed by acyl-[acyl-carrier-protein]-phospholipid O-acyltransferase / long-chain-fatty-acid--[acyl-carrier-protein] ligase: aas (AB0856_003032).
- cis,cis-3,6-Dodecadienoyl-CoA <=> trans,cis-Lauro-2,6-dienoyl-CoA (R04756, EC 5.3.3.8). Catalysed by 3-hydroxyacyl-CoA dehydrogenase / enoyl-CoA hydratase / 3-hydroxybutyryl-CoA epimerase / enoyl-CoA isomerase: fadB.
- Primary alcohol <=> Aldehyde. Primary alcohol + NAD+ <=> Aldehyde + NADH + H+ (R00623, EC 1.1.1.1). Catalysed by acetaldehyde dehydrogenase / alcohol dehydrogenase: adhE (AB0856_002206).

## Modules complete in this genome
- beta-Oxidation (M00087)
